A KEGG organism pathway
Organism: Lachnoanaerobaculum gingivalis (Prokaryotes > Bacteria > Clostridia > Lachnoanaerobaculum)
Projected from a reference pathway through KEGG orthologs, so not all of it need apply to this organism.

## Reactions
- Sedoheptulose 7-phosphate <=> D-glycero-beta-D-manno-Heptose 7-phosphate (R05645, EC 5.3.1.28). Catalysed by D-sedoheptulose 7-phosphate isomerase: QJR73_01620, QJR73_01690.
- Sedoheptulose 7-phosphate <=> D-glycero-alpha-D-manno-Heptose 7-phosphate (R09769, EC 5.3.1.28). Catalysed by D-sedoheptulose 7-phosphate isomerase: QJR73_01620, QJR73_01690.
- D-glycero-alpha-D-manno-Heptose 7-phosphate => D-glycero-alpha-D-manno-Heptose 1,7-bisphosphate. D-glycero-alpha-D-manno-Heptose 7-phosphate + ATP <=> D-glycero-alpha-D-manno-Heptose 1,7-bisphosphate + ADP (R09770, EC 2.7.1.168). Catalysed by D-glycero-alpha-D-manno-heptose-7-phosphate kinase: QJR73_01610, QJR73_01655.

The pathway described above: Lipopolysaccharide biosynthesis - Lachnoanaerobaculum gingivalis
KEGG pathway lgg00540
Class: Metabolism > Glycan biosynthesis and metabolism

Lipopolysaccharide (LPS) is the major component of the outer membrane of Gram-negative bacteria consisting of three domains: a hydrophobic anchor called lipid A, a non-repeating core oligosaccharide (OS) and a repetitive glycan polymer called O-antigen or O-polysaccharide (O-PS). The enzymes for the biosynthesis of lipid A are well conserved among Gram-negative bacterial species. The core OS connecting lipid A with O-antigen is divided into inner and outer parts. Five core types, K-12 and R1-R4, are identified in Escherichia coli, with the common inner part composed of Kdo (ketodeoxyoctulosonic acid) and Hep (heptose) residues and the outer part made of various sugar residues. O-antigen is the most variable part used for serotyping of pathogenic Escherichia coli, where about 170 types are known. All three domains are involved in toxicity, pathogenicity, antimicrobial resistance and other activities.
